Path2Models BMID000000142423: Nitrogen metabolism
Organism: Candidatus Blochmannia chromaiodes str. 640
3 reactions and 2 genes.
The model assigns no subsystems; reactions are grouped by the KEGG pathway of their KEGG reaction, so a group may be only a fragment of its pathway. Arrows are two-way because the pipeline did not curate directions.

reaction | equation | compartment | EC | gene rule | PMID
MNXR32767_i: L-Glutamate:ammonia ligase (ADP-forming) | H(+) + L-glutamine zwitterion + ADP + phosphate ⇌ NH4(+) + ATP + L-glutamate | intracellular | 6.3.1.2 | BCHRO640_666 | -
MNXR59798_i: Reduced flavodoxin:dinitrogen oxidoreductase (ATP-hydrolysing) | H2O + ATP + 6 a reduced flavodoxin + dinitrogen ⇌ 2 NH4(+) + 6 an oxidized flavodoxin + ADP + phosphate | intracellular | 1.19.6.1 | BCHRO640_343 | -
MNXR56267_i: reduced ferredoxin:dinitrogen oxidoreductase (ATP-hydrolysing) | 8 H(+) + 8 reduced ferredoxin + 16 H2O + 16 ATP + dinitrogen ⇌ 2 NH4(+) + 8 oxidized ferredoxin + 16 ADP + 16 phosphate + H2 | intracellular | 1.18.6.1 | BCHRO640_343 | -

Genes: BCHRO640_666, BCHRO640_343